Organism: Roseospira goensis. Proteins placed by automatic annotation (unreviewed entries).

Other members. Genes: acpP (GGD88_001522, A0A7W6RZ44)

Pathway: KDO(2)-lipid A biosynthesis (glycolipid biosynthesis) in Roseospira goensis.
